Ligand: TENM3
Organism: Macaca mulatta

Receptors in cell-cell communication lists:
1. ADGRL1: listed by ConnectomeDB2025; inferred from the human pair; PMID 30477585